Organism: Pseudomonas panipatensis. Proteins placed by automatic annotation (unreviewed entries).

Sub-pathway: betaine from betaine aldehyde
Step 1 of 1: betaine-aldehyde dehydrogenase (EC 1.2.1.8); choline dehydrogenase (EC 1.1.99.1). Genes: betA (SAMN05216272_11934, A0A1G8N3W2)
  betaine aldehyde + NAD(+) + H2O = glycine betaine + NADH + 2 H(+) [RHEA:15305]
  choline + A = betaine aldehyde + AH2 [RHEA:17433]
Step 1 of 1: betaine-aldehyde dehydrogenase (EC 1.2.1.8). Genes: betB (SAMN05216272_11933, A0A1G8N5J3)
  betaine aldehyde + NAD(+) + H2O = glycine betaine + NADH + 2 H(+) [RHEA:15305]
  betaine aldehyde + NADP(+) + H2O = glycine betaine + NADPH + 2 H(+) [RHEA:30067]

Not placed at a step:
Other members. Genes: betI (SAMN05216272_11932, A0A1G8N3L8)

Pathway: betaine biosynthesis via choline pathway (amine and polyamine biosynthesis) in Pseudomonas panipatensis.
